Vesicle trafficking > multi-pathway trafficking regulation > vesicle tethering > TRAPP-III-complex-specific components > component TRAPPC12
Lotus japonicus, MapMan bin assignment (MapMan store resource 543)

Identifier: 22.5.2.7.3
Parent bin: Vesicle trafficking > multi-pathway trafficking regulation > vesicle tethering > TRAPP-III-complex-specific components

Genes assigned to this bin (1):
- lotjagi6g1v0085400
